MapMan bin: Cell cycle organisation > mitosis and meiosis > meiotic recombination > DNA strand exchange > HOP2-MND1 presynaptic filament stabilization complex > component HOP2
Species: Chlamydomonas reinhardtii
Database: MapMan bin assignment (PLAZA 5.0)
Identifier: 13.3.5.4.5.2
Parent bin: Cell cycle organisation > mitosis and meiosis > meiotic recombination > DNA strand exchange > HOP2-MND1 presynaptic filament stabilization complex

Genes assigned to this bin (1):
- CHLRE_06g284400v5 (uncharacterized protein)
